One subsystem of Klebsiella_quasipneumoniae_IF1SW_P3 (RamanLab/Metabolic-Modelling-of-the-ISS-Microbiome), a genome-scale metabolic model of Klebsiella quasipneumoniae: 8 reactions.
The model file names no subsystems; reactions are grouped by the subsystem or pathway that their identifiers have in BiGG, VMH, KEGG or MetaCyc, so a group may be only a fragment of its pathway.

1. rxn04457
   5-Hydroxy-2-oxo-4-ureido-2,5-dihydro-1H-imidazole-5-carboxylate => CO2 + (R)-Allantoin  (cytosol)

2. (S)-ureidoglycolate amidohydrolase (decarboxylating), EC 3.5.1.116, 3.5.3.19
   H2O + 2 H+ + Ureidoglycolate => CO2 + 2 NH3 + Glyoxalate  (cytosol)

3. dGTP triphosphohydrolase, EC 3.1.5.1
   Triphosphate + Deoxyguanosine => dGTP + H2O  (cytosol)

4. Xanthosine-5'-phosphate:ammonia ligase (AMP-forming), EC 6.3.4.1, 6.3.5.2
   3 H+ + AMP + PPi + GMP => NH3 + ATP + XMP  (cytosol)

5. XMP:pyrophosphate phosphoribosyltransferase, EC 2.4.2.8, 2.4.2.22
   H+ + PPi + XMP => XAN + PRPP  (cytosol)

6. Xanthine:oxygen oxidoreductase, EC 1.17.3.2
   H2O + XAN + O2 => Urate + H2O2  (cytosol)

7. Urate:oxygen oxidoreductase, EC 1.7.3.3
   Urate + H2O + O2 => 5-Hydroxyisourate + H2O2  (cytosol)

8. Urea amidohydrolase, EC 3.5.1.5
   Urea + 2 H+ + H2O => CO2 + 2 NH3  (cytosol)

Subsystem: Purine metabolism